Organism: Pelodiscus sinensis. Proteins placed by automatic annotation (unreviewed entries).

Member: NAD(P)H oxidase (H2O2-forming) (EC 1.6.3.1). Genes: ENSPSIG00000015528.1 (K7GB35)
  NADPH + O2 + H(+) = H2O2 + NADP(+) [RHEA:11260]
  NADH + O2 + H(+) = H2O2 + NAD(+) [RHEA:11264]
Member: iodide peroxidase (EC 1.11.1.8). Genes: ENSPSIG00000005290.1 (K7FCF1)
  [thyroglobulin]-3-iodo-L-tyrosine + iodide + H2O2 + H(+) = [thyroglobulin]-3,5-diiodo-L-tyrosine + 2 H2O [RHEA:48960]
  2 [thyroglobulin]-3,5-diiodo-L-tyrosine + H2O2 = [thyroglobulin]-L-thyroxine + [thyroglobulin]-dehydroalanine + 2 H2O [RHEA:48964]
  [thyroglobulin]-L-tyrosine + iodide + H2O2 + H(+) = [thyroglobulin]-3-iodo-L-tyrosine + 2 H2O [RHEA:48956]
  2 iodide + H2O2 + 2 H(+) = diiodine + 2 H2O [RHEA:23336]
  [thyroglobulin]-3-iodo-L-tyrosine + [thyroglobulin]-3,5-diiodo-L-tyrosine + H2O2 = [thyroglobulin]-3,3',5-triiodo-L-thyronine + [thyroglobulin]-dehydroalanine + 2 H2O [RHEA:48968]

Pathway: thyroid hormone biosynthesis (hormone biosynthesis) in Pelodiscus sinensis.
